One subsystem of Lelliottia_amnigena_S13_bc13_testmultiplegenomes (TheMEMOLab/SalmonMicrobialGenomeAtlas_SMGA), a genome-scale metabolic model of Lelliottia amnigena: 9 reactions and 16 genes.

- D-Glutamate <-> L-glutamate in the cytosol. glutamate racemase (EC 5.1.1.3), encoded by Lelliottia_amnigena_S13_bc13__testmultiplegenomes.RAST.CDS.4029.
- 4-Aminobutanoate + 2-Oxoglutarate <-> L-glutamate + Succinic semialdehyde in the cytosol. 4-aminobutyrate transaminase, encoded by Lelliottia_amnigena_S13_bc13__testmultiplegenomes.RAST.CDS.4216.
- 2-Oxoglutarate + L-alanine <-> L-glutamate + Pyruvate in the cytosol. L-Alanine Transaminase (EC 2.6.1.2), encoded by Lelliottia_amnigena_S13_bc13__testmultiplegenomes.RAST.CDS.189 or (Lelliottia_amnigena_S13_bc13__testmultiplegenomes.RAST.CDS.258 or Lelliottia_amnigena_S13_bc13__testmultiplegenomes.RAST.CDS.257).
- ATP + L-glutamate + Ammonium -> ADP + L-glutamine + H+ + phosphate in the cytosol. Glutamine Synthetase (EC 6.3.1.2), encoded by Lelliottia_amnigena_S13_bc13__testmultiplegenomes.RAST.CDS.3923.
- L-glutamine + H2O -> L-glutamate + Ammonium in the cytosol. glutaminase (EC 1.4.1.13, 1.4.7.1, 3.5.1.2), encoded by Lelliottia_amnigena_S13_bc13__testmultiplegenomes.RAST.CDS.1437 or Lelliottia_amnigena_S13_bc13__testmultiplegenomes.RAST.CDS.3172 or Lelliottia_amnigena_S13_bc13__testmultiplegenomes.RAST.CDS.3173.
- L-glutamate + H2O + NADP+ <-> 2-Oxoglutarate + H+ + NADPH + Ammonium in the cytosol. glutamate dehydrogenase (NADP) (EC 1.4.1.13, 1.4.1.3, 1.4.1.4), encoded by (Lelliottia_amnigena_S13_bc13__testmultiplegenomes.RAST.CDS.4467 or Lelliottia_amnigena_S13_bc13__testmultiplegenomes.RAST.CDS.4468) or (Lelliottia_amnigena_S13_bc13__testmultiplegenomes.RAST.CDS.4466 or Lelliottia_amnigena_S13_bc13__testmultiplegenomes.RAST.CDS.4465) or Lelliottia_amnigena_S13_bc13__testmultiplegenomes.RAST.CDS.1971.
- 2 L-glutamate + NADP+ <-> 2-Oxoglutarate + L-glutamine + H+ + NADPH in the cytosol. L-Glutamate:NADP+ oxidoreductase (transaminating), encoded by (Lelliottia_amnigena_S13_bc13__testmultiplegenomes.RAST.CDS.4468 or Lelliottia_amnigena_S13_bc13__testmultiplegenomes.RAST.CDS.4467) and (Lelliottia_amnigena_S13_bc13__testmultiplegenomes.RAST.CDS.4466 or Lelliottia_amnigena_S13_bc13__testmultiplegenomes.RAST.CDS.4465).
- 1-Pyrroline-5-carboxylate + 2 H2O + NADP+ <-> L-glutamate + H+ + NADPH in the cytosol. (S)-1-pyrroline-5-carboxylate:NADP+ oxidoreductase, encoded by Lelliottia_amnigena_S13_bc13__testmultiplegenomes.RAST.CDS.2163 or Lelliottia_amnigena_S13_bc13__testmultiplegenomes.RAST.CDS.2162.
- L-Glutamate 5-semialdehyde + H2O + NAD+ -> L-glutamate + 2 H+ + NADH in the cytosol. 1-pyrroline-5-carboxylate dehydrogenase (EC 1.2.1.88, 1.5.1.12), encoded by Lelliottia_amnigena_S13_bc13__testmultiplegenomes.RAST.CDS.2162 or Lelliottia_amnigena_S13_bc13__testmultiplegenomes.RAST.CDS.2163.

Subsystem: Glutamate metabolism